Tricarboxylic acid cycle in Ciceribacter lividus

Class: Carbohydrate metabolism. Proteins placed by automatic annotation (unreviewed entries).

Sub-pathway: isocitrate from oxaloacetate
Step 1 of 2: citrate synthase (unknown stereospecificity) (EC 2.3.3.16); citrate (Si)-synthase (EC 2.3.3.1). Genes: DFR48_105213 (A0A6I7HLT1)
  oxaloacetate + acetyl-CoA + H2O = citrate + CoA + H(+) [RHEA:16845]
Step 2 of 2: aconitate hydratase (EC 4.2.1.3); 2-methylisocitrate dehydratase (EC 4.2.1.99). Genes: DFR48_1042 (A0A6I7HNT9)
  citrate = D-threo-isocitrate [RHEA:10336]
  (2S,3R)-3-hydroxybutane-1,2,3-tricarboxylate = 2-methyl-cis-aconitate + H2O [RHEA:17941]

Sub-pathway: succinate from succinyl-CoA (ligase route)
Step 1 of 1: succinate--CoA ligase (ADP-forming) (EC 6.2.1.5); succinate--CoA ligase (GDP-forming) (EC 6.2.1.4). Genes: sucD (DFR48_104199, A0A6I7HMN9)
  succinate + ATP + CoA = succinyl-CoA + ADP + phosphate [RHEA:17661]
  GTP + succinate + CoA = succinyl-CoA + GDP + phosphate [RHEA:22120]
Step 1 of 1: succinate--CoA ligase (ADP-forming) (EC 6.2.1.5); succinate--CoA ligase (GDP-forming) (EC 6.2.1.4); malate--CoA ligase (EC 6.2.1.9). Genes: sucC (DFR48_104198, A0A6I7HPL3)
  succinate + ATP + CoA = succinyl-CoA + ADP + phosphate [RHEA:17661]
  GTP + succinate + CoA = succinyl-CoA + GDP + phosphate [RHEA:22120]
  (S)-malate + ATP + CoA = (S)-malyl-CoA + ADP + phosphate [RHEA:26193]

Sub-pathway: fumarate from succinate (eukaryal route)
Step 1 of 1: succinate dehydrogenase (EC 1.3.5.1). Genes: DFR48_104193 (A0A6I7HPE0), DFR48_104194 (A0A6I7HPE9)
  a quinone + succinate = fumarate + a quinol [RHEA:40523]

Sub-pathway: (S)-malate from fumarate
Step 1 of 1: fumarate hydratase (EC 4.2.1.2). Genes: fumC (DFR48_101508, A0A6I7HRX5)
  (S)-malate = fumarate + H2O [RHEA:12460]

Not placed at a step:
Other members. Genes: DFR48_104192 (A0A6I7HRH0)
